One subsystem of EMBL GEMs Sedimentitalea nanhaiensis DSM 24252, a genome-scale metabolic model of Sedimentitalea nanhaiensis DSM 24252: 8 reactions and 4 genes.
The model file names no subsystems; reactions are grouped by the subsystem or pathway that their identifiers have in BiGG, VMH, KEGG or MetaCyc, so a group may be only a fragment of its pathway.

1. Aldehyde dehydrogenase  propanal  NAD
   H2O + Nicotinamide adenine dinucleotide + Propanal => 2 H+ + Nicotinamide adenine dinucleotide - reduced + Propionate (n-C3:0)  (cytosol)
   Genes: WP_027261633.1

2. Aldehyde dehydrogenase  aminoacetaldehyde  NAD
   H2O + Nicotinamide adenine dinucleotide + Aminoacetaldehyde => Glycine + H+ + Nicotinamide adenine dinucleotide - reduced  (cytosol)
   Genes: WP_027261633.1

3. Aldehyde dehydrogenase  hexanal  NAD, EC 1.2.1.3, 1.2.1.36, 1.2.1.48
   H2O + Nicotinamide adenine dinucleotide + Hexanal => 2 H+ + Hexanoate (n-C6:0) + Nicotinamide adenine dinucleotide - reduced  (cytosol)
   Genes: WP_027261633.1

4. Arabinose reductase, EC 1.1.1.2, 1.1.1.21
   L-Arabinose + H+ + Nicotinamide adenine dinucleotide phosphate - reduced <=> Nicotinamide adenine dinucleotide phosphate + L Arabinitol  (cytosol)
   Genes: WP_027260415.1

5. FORAMD, EC 3.5.1.49
   H2O + Formamide => Formate + Ammonium  (cytosol)
   Genes: WP_081710430.1

6. Glyoxalate carboligase, EC 4.1.1.47
   2 Glyoxylate + H+ => CO2 + 2 Hydroxy 3 oxopropanoate  (cytosol)

7. 2 hydroxy 3 oxopropionate reductase  NAD, EC 1.1.1, 1.1.1.60
   (R)-Glycerate + Nicotinamide adenine dinucleotide <=> H+ + Nicotinamide adenine dinucleotide - reduced + 2 Hydroxy 3 oxopropanoate  (cytosol)
   Genes: WP_027260658.1

8. B phosphoglucomutase, EC 5.4.2.6
   Beta D glucose 6 phosphate <=> Beta D Glucose 1 phosphate  (cytosol)

Genes: WP_027261633.1, WP_027260415.1, WP_081710430.1, WP_027260658.1

Subsystem: Carbohydrates and related molecules